Pyrimidine degradation in Spiractinospora alimapuensis VN6-2

Genome GCF_018437505.1 (Actinomycetota); 7 of 7 orthologous groups present.

- SsuD, Pyrimidine monooxygenase RutA (COG2141; EC 1.14.99.46): J4H86_RS00585 (WP_236541239.1, 308 aa), J4H86_RS02210 (WP_236541545.1, 306 aa), J4H86_RS02735 (WP_236541732.1, 371 aa), J4H86_RS03545 (WP_236542017.1, 362 aa), J4H86_RS05955 (WP_236542501.1, 345 aa), J4H86_RS06530 (WP_236542606.1, 284 aa), J4H86_RS06540 (WP_236542608.1, 348 aa), J4H86_RS13740 (WP_236537598.1, 319 aa), J4H86_RS13820 (WP_236537614.1, 389 aa), J4H86_RS16310 (WP_236538611.1, 266 aa), J4H86_RS17760 (WP_269134480.1, 328 aa), J4H86_RS17850 (WP_236538936.1, 298 aa), J4H86_RS21960 (WP_236539923.1, 363 aa), J4H86_RS22665 (WP_236540159.1, 339 aa), J4H86_RS23790 (WP_236540508.1, 457 aa)
- PncA, Ureidoacrylate amidohydrolase (COG1335; EC 3.5.1.110): J4H86_RS11175 (WP_236543432.1, 205 aa), J4H86_RS13110 (WP_236543776.1, 220 aa), J4H86_RS18775 (WP_236539146.1, 195 aa), J4H86_RS20175 (WP_236539469.1, 205 aa), J4H86_RS24095 (WP_236540602.1, 217 aa)
- RidA, Enamine deaminase RidA (COG0251; EC 3.5.99.10): J4H86_RS05725 (WP_236542460.1, 135 aa), J4H86_RS07120 (WP_236542717.1, 160 aa), J4H86_RS08930 (WP_236543035.1, 137 aa), J4H86_RS09900 (WP_236543217.1, 140 aa), J4H86_RS14110 (WP_236537751.1, 126 aa), J4H86_RS15700 (WP_236538438.1, 157 aa), J4H86_RS16320 (WP_236538613.1, 131 aa), J4H86_RS17345 (WP_236538825.1, 134 aa), J4H86_RS18860 (WP_236539163.1, 135 aa), J4H86_RS26955 (WP_236544195.1, 136 aa)
- NfnB, Malonic semialdehyde reductase (COG0778; EC 1.1.1.298): J4H86_RS12310 (WP_236543637.1, 425 aa), J4H86_RS24735 (WP_236540728.1, 722 aa)
- YdfG, 3-hydroxy acid dehydrogenase (COG4221; 1.1.1.298;EC 1.1.1.381): J4H86_RS26880 (WP_236541093.1, 251 aa), J4H86_RS26980 (WP_236541111.1, 279 aa)
- RutF, NADH-flavin reductase (COG1853; EC 1.5.1.42): J4H86_RS01760 (WP_236541437.1, 196 aa), J4H86_RS23035 (WP_236544137.1, 160 aa), J4H86_RS23785 (WP_236540506.1, 183 aa), J4H86_RS24155 (WP_236540623.1, 198 aa)
- UraA, Xanthine/uracil permease (COG2233): J4H86_RS08240 (WP_236542913.1, 490 aa), J4H86_RS15885 (WP_236538498.1, 441 aa), J4H86_RS24225 (WP_236540636.1, 483 aa)
